Bacterial chemotaxis - Borrelia turcica
KEGG pathway btur02030
Organism: Borrelia turcica (Prokaryotes > Bacteria > Spirochaetota > Borrelia)
Projected from a reference pathway through KEGG orthologs, so not all of it need apply to this organism.
Class: Cellular Processes > Cell motility

Chemotaxis is the process by which cells sense chemical gradients in their environment and then move towards more favorable conditions. In chemotaxis, events at the receptors control autophosphorylation of the CheA histidine kinase, and the phosphohistidine is the substrate for the response regulator CheY, which catalyzes the transfer of the phosphoryl group to a conserved aspartate. The resulting CheY-P can interact with the switch mechanism in the motor. This interaction causes a change in behavior, such as in direction or speed of rotation of flagella.

## Interactions and regulation (reference wiring, genes placed by orthology)
* Key: -> activation, -| inhibition, => induced expression, =| repressed expression, --- binding, -+- dissociation, ..> indirect effect, -/- lost interaction, ... state change.
* DB313_02965 [cheA]/DB313_03500 [cheA] -> DB313_02880 [cheY]/DB313_02980 [cheY]/DB313_03515 [cheY]; DB313_02120 [cheB]/DB313_02970 [cheB] (phosphorylation)
* DB313_02120 [cheB]/DB313_02970 [cheB] -> DB313_03025 [mcp] group (DB313_03025 [mcp], DB313_03110 [mcp], DB313_03115 [mcp], DB313_03555 [mcp], DB313_03560 [mcp]) (demethylation, inhibition)
* DB313_03025 [mcp] group -> the complex of DB313_01605 [cheW]/DB313_02955 [cheW]/DB313_03505 [cheW] + DB313_02965 [cheA]/DB313_03500 [cheA]
* DB313_02880 [cheY]/DB313_02980 [cheY]/DB313_03515 [cheY] ..> the complex of fliN + DB313_01435 [fliM] + DB313_01135 [fliG]/DB313_01495 [fliG]
* the complex of fliN + DB313_01435 [fliM] + DB313_01135 [fliG]/DB313_01495 [fliG] ..> DB313_01445 [motB]
* DB313_03160 [cheD] -> DB313_03025 [mcp] group
* DB313_00215 [cheR]/DB313_02115 [cheR] -> DB313_03025 [mcp] group (methylation, inhibition)
* DB313_03510 [cheX] -| DB313_02880 [cheY]/DB313_02980 [cheY]/DB313_03515 [cheY] (dephosphorylation)
* fliN -| DB313_02880 [cheY]/DB313_02980 [cheY]/DB313_03515 [cheY] (dephosphorylation)

## Genes
* DB313_03025: chemotaxis protein [K03406]
* DB313_03110: methyl-accepting chemotaxis protein [K03406]
* DB313_03115: chemotaxis protein [K03406]
* DB313_03555: methyl-accepting chemotaxis protein [K03406]
* DB313_03560: methyl-accepting chemotaxis protein [K03406]
* DB313_02965: chemotaxis protein CheA [K03407; EC 2.7.13.3]
* DB313_03500: chemotaxis protein CheA [K03407; EC 2.7.13.3]
* DB313_01605: chemotaxis protein CheW [K03408]
* DB313_02955: chemotaxis protein CheW [K03408]
* DB313_03505: chemotaxis protein CheW [K03408]
* DB313_02880: response regulator [K03413]
* DB313_02980: two-component system response regulator [K03413]
* DB313_03515: two-component system response regulator [K03413]
* DB313_03510: chemotaxis protein CheX [K03409]
* DB313_02120: chemotaxis response regulator protein-glutamate methylesterase [K03412; EC 3.1.1.61, 3.5.1.44]
* DB313_02970: glutamate methylesterase [K03412; EC 3.1.1.61, 3.5.1.44]
* DB313_03160: chemotaxis protein CheD [K03411; EC 3.5.1.44]
* DB313_00215: chemotaxis protein CheR [K00575; EC 2.1.1.80]
* DB313_02115: chemotaxis protein CheR [K00575; EC 2.1.1.80]
* DB313_01135: flagellar motor switch protein FliG [K02410]
* DB313_01495: flagellar motor switch protein FliG [K02410]
* DB313_01435: flagellar motor switch protein FliM [K02416]
* fliN (DB313_01430): flagellar motor switch protein FliN [K02417]
* DB313_01450: motility protein
* DB313_01445: flagellar motor protein MotB [K02557]
